GMP biosynthesis in Halobacillus salinus

Class: Purine metabolism. Proteins placed by automatic annotation (unreviewed entries).

Sub-pathway: GMP from XMP (L-Gln route)
Step 1 of 1: GMP synthase (glutamine-hydrolyzing) (EC 6.3.5.2). Genes: guaA (E4663_17945, A0A4Z0GW97)
  XMP + L-glutamine + ATP + H2O = GMP + L-glutamate + AMP + diphosphate + 2 H(+) [RHEA:11680]
